7,8-dihydroneopterin triphosphate biosynthesis in Shewanella livingstonensis

Class: Cofactor biosynthesis. Proteins placed by automatic annotation (unreviewed entries).

Sub-pathway: 7,8-dihydroneopterin triphosphate from GTP
Step 1 of 1: GTP cyclohydrolase I (EC 3.5.4.16). Genes: folE (EGC82_02645, A0A3G8LQE9), folE (EGC82_05120, A0A3G8LQZ7)
  GTP + H2O = 7,8-dihydroneopterin 3'-triphosphate + formate + H(+) [RHEA:17473]
